Pentose and glucuronate interconversion in Corynebacterium comes

Class: Carbohydrate metabolism. Proteins placed by automatic annotation (unreviewed entries).

Member: glucuronate isomerase (EC 5.3.1.12). Genes: uxaC (CETAM_10715, A0A6B8W073)
  D-glucuronate = D-fructuronate [RHEA:13049]
